Organism: Aurantiacibacter zhengii. Proteins placed by automatic annotation (unreviewed entries).

Sub-pathway: L-glutamate from L-proline
Step 2 of 2: L-glutamate gamma-semialdehyde dehydrogenase (EC 1.2.1.88); proline dehydrogenase (EC 1.5.5.2). Genes: putA (D2V07_08890, A0A418NTP8)
  L-glutamate 5-semialdehyde + NAD(+) + H2O = L-glutamate + NADH + 2 H(+) [RHEA:30235]
  L-proline + a quinone = (S)-1-pyrroline-5-carboxylate + a quinol + H(+) [RHEA:23784]

Pathway: L-proline degradation into L-glutamate (amino-acid degradation) in Aurantiacibacter zhengii.
